(R)-pantothenate biosynthesis in Aestuariibaculum sediminum

Class: Cofactor biosynthesis. Proteins placed by automatic annotation (unreviewed entries).

Sub-pathway: (R)-pantoate from 3-methyl-2-oxobutanoate
Step 1 of 2: 3-methyl-2-oxobutanoate hydroxymethyltransferase (EC 2.1.2.11). Genes: panB (ICJ83_06225, A0A8J6Q7H5)
  (6R)-5,10-methylene-5,6,7,8-tetrahydrofolate + 3-methyl-2-oxobutanoate + H2O = 2-dehydropantoate + (6S)-5,6,7,8-tetrahydrofolate [RHEA:11824]

Sub-pathway: beta-alanine from L-aspartate
Step 1 of 1: aspartate 1-decarboxylase (EC 4.1.1.11). Genes: panD (ICJ83_02850, A0A8J6U883)
  L-aspartate + H(+) = beta-alanine + CO2 [RHEA:19497]

Sub-pathway: (R)-pantothenate from (R)-pantoate and beta-alanine
Step 1 of 1: pantoate--beta-alanine ligase (AMP-forming) (EC 6.3.2.1). Genes: panC (ICJ83_02855, A0A8J6Q5U0)
  (R)-pantoate + beta-alanine + ATP = (R)-pantothenate + AMP + diphosphate + H(+) [RHEA:10912]
